Organism: Photorhabdus hindustanensis. Proteins placed by automatic annotation (unreviewed entries).

Sub-pathway: AMP from ADP
Step 1 of 1: adenylate kinase (EC 2.7.4.3). Genes: adk (C6H66_00415, A0A2S8Q9S7)
  AMP + ATP = 2 ADP [RHEA:12973]

Sub-pathway: AMP from adenine
Step 1 of 1: adenine phosphoribosyltransferase (EC 2.4.2.7). Genes: apt (C6H66_00390, A0A2S8Q9P9)
  AMP + diphosphate = 5-phospho-alpha-D-ribose 1-diphosphate + adenine [RHEA:16609]

Pathway: AMP biosynthesis via salvage pathway (purine metabolism) in Photorhabdus hindustanensis.
